Organism: Geobacter anodireducens. Proteins placed by automatic annotation (unreviewed entries).

Sub-pathway: L-cysteine from L-serine
Step 1 of 2: serine O-acetyltransferase (EC 2.3.1.30). Genes: SE37_02525 (A0A0C1QLU9)
  L-serine + acetyl-CoA = O-acetyl-L-serine + CoA [RHEA:24560]
Step 2 of 2: cysteine synthase (EC 2.5.1.47). Genes: SE37_15635 (A0A0C1TT03)
  O-acetyl-L-serine + hydrogen sulfide = L-cysteine + acetate [RHEA:14829]

Pathway: L-cysteine biosynthesis (amino-acid biosynthesis) in Geobacter anodireducens.
